Pathway: Arginine and proline metabolism - Methyloraptor flagellatus
KEGG pathway mflg00330
Organism: Methyloraptor flagellatus (Prokaryotes > Bacteria > Alphaproteobacteria > Methyloraptor)
Projected from a reference pathway through KEGG orthologs, so not all of it need apply to this organism.
Only part of this genome's gene assignments is listed here.
Class: Metabolism > Amino acid metabolism

Polyamine biosynthesis, arginine => ornithine => putrescine (module M00134, complete in this genome):
Step 1: L-Arginine => L-Ornithine. L-Arginine + H2O <=> L-Ornithine + Urea (R00551, EC 3.5.3.1). Catalysed by arginase: rocF (ABS361_00185).
Step 2: L-Ornithine => Putrescine. L-Ornithine <=> Putrescine + CO2 (R00670, EC 4.1.1.17). Catalysed by ornithine decarboxylase: ABS361_21835.

Proline biosynthesis, glutamate => proline (module M00015, complete in this genome):
Step 1: L-Glutamate => L-Glutamyl 5-phosphate. ATP + L-Glutamate <=> ADP + L-Glutamyl 5-phosphate (R00239, EC 2.7.2.11). Catalysed by glutamate 5-kinase: proB (ABS361_20375).
Step 2: L-Glutamyl 5-phosphate => L-Glutamate 5-semialdehyde. Reaction R03313.
Step 3: L-Glutamate 5-semialdehyde <=> (S)-1-Pyrroline-5-carboxylate. L-Glutamate 5-semialdehyde <=> (S)-1-Pyrroline-5-carboxylate + H2O (R03314). Non-enzymatic.
Step 4: (S)-1-Pyrroline-5-carboxylate <=> L-Proline. L-Proline + NADP+ <=> (S)-1-Pyrroline-5-carboxylate + NADPH + H+ (R01251, EC 1.5.1.2). Catalysed by pyrroline-5-carboxylate reductase: proC (ABS361_02110).

Proline degradation, proline => glutamate (module M00970, complete in this genome):
Step 1: L-Proline => (S)-1-Pyrroline-5-carboxylate. L-Proline + Quinone <=> (S)-1-Pyrroline-5-carboxylate + Hydroquinone (R01253, EC 1.5.5.2). Catalysed by RHH-type transcriptional regulator, proline utilization regulon repressor / proline dehydrogenase / delta 1-pyrroline-5-carboxylate dehydrogenase: putA (ABS361_15500).
Step 2: (S)-1-Pyrroline-5-carboxylate <=> L-Glutamate 5-semialdehyde. L-Glutamate 5-semialdehyde <=> (S)-1-Pyrroline-5-carboxylate + H2O (R03314). Non-enzymatic.
Step 3: L-Glutamate 5-semialdehyde => L-Glutamate. L-Glutamate 5-semialdehyde + NADP+ + H2O <=> L-Glutamate + NADPH + H+ (R13148, EC 1.2.1.88). Catalysed by RHH-type transcriptional regulator, proline utilization regulon repressor / proline dehydrogenase / delta 1-pyrroline-5-carboxylate dehydrogenase: putA.

GABA biosynthesis, eukaryotes, putrescine => GABA (module M00135, partly present):
Step 1: Putrescine => N-Acetylputrescine. Reaction R01156.
Step 2: N-Acetylputrescine => N4-Acetylaminobutanal. N-Acetylputrescine + H2O + Oxygen <=> N4-Acetylaminobutanal + Ammonia + Hydrogen peroxide (R04025, EC 1.4.3.4). Catalysed by monoamine oxidase: ABS361_09235.
Step 3: N4-Acetylaminobutanal => 4-Acetamidobutanoate. N4-Acetylaminobutanal + NAD+ + H2O <=> 4-Acetamidobutanoate + NADH + H+ (R05050, EC 1.2.1.3). Catalysed by aldehyde dehydrogenase (NAD+): ABS361_05260, ABS361_22020.
Step 4: 4-Acetamidobutanoate => 4-Aminobutanoate. Reaction R01987.

Further reactions:
Agmatine => Putrescine. Agmatine + H2O <=> Putrescine + Urea (R01157, EC 3.5.3.11). Catalysed by agmatinase: speB (ABS361_06730).
(S)-1-Pyrroline-5-carboxylate <=> L-Proline. L-Proline + NAD+ <=> (S)-1-Pyrroline-5-carboxylate + NADH + H+ (R01248, EC 1.5.1.2). Catalysed by pyrroline-5-carboxylate reductase: proC.
Octopine => L-Arginine. Octopine + H2O + Acceptor <=> L-Arginine + Pyruvate + Reduced acceptor (R12707). Catalysed by octopine oxidase subunit B: ABS361_09915.
4-Aminobutyraldehyde => 4-Aminobutanoate. 4-Aminobutyraldehyde + NADP+ + H2O <=> 4-Aminobutanoate + NADPH + H+ (R01986, EC 1.2.1.3). Catalysed by aldehyde dehydrogenase (NAD+): ABS361_05260, ABS361_22020.
4-Aminobutyraldehyde => 4-Aminobutanoate. 4-Aminobutyraldehyde + NAD+ + H2O <=> 4-Aminobutanoate + NADH + H+ (R02549, EC 1.2.1.3). Catalysed by aldehyde dehydrogenase (NAD+): ABS361_05260, ABS361_22020.
L-Glutamate 5-semialdehyde => L-Glutamate. L-Glutamate 5-semialdehyde + NAD+ + H2O <=> L-Glutamate + NADH + H+ (R00245, EC 1.2.1.88). Catalysed by RHH-type transcriptional regulator, proline utilization regulon repressor / proline dehydrogenase / delta 1-pyrroline-5-carboxylate dehydrogenase: putA.
(S)-1-Pyrroline-5-carboxylate => L-Glutamate. (S)-1-Pyrroline-5-carboxylate + NAD+ + 2 H2O <=> L-Glutamate + NADH + H+ (R00707, EC 1.2.1.88). Catalysed by RHH-type transcriptional regulator, proline utilization regulon repressor / proline dehydrogenase / delta 1-pyrroline-5-carboxylate dehydrogenase: putA.
L-1-Pyrroline-3-hydroxy-5-carboxylate => Hydroxyproline. Hydroxyproline + NAD+ <=> L-1-Pyrroline-3-hydroxy-5-carboxylate + NADH + H+ (R03291, EC 1.5.1.2). Catalysed by pyrroline-5-carboxylate reductase: proC.
L-1-Pyrroline-3-hydroxy-5-carboxylate => Hydroxyproline. Hydroxyproline + NADP+ <=> L-1-Pyrroline-3-hydroxy-5-carboxylate + NADPH + H+ (R03293, EC 1.5.1.2). Catalysed by pyrroline-5-carboxylate reductase: proC.
L-4-Hydroxyglutamate semialdehyde => L-erythro-4-Hydroxyglutamate. L-erythro-4-Hydroxyglutamate + NADH + H+ <=> L-4-Hydroxyglutamate semialdehyde + NAD+ + H2O (R05051, EC 1.2.1.88). Catalysed by RHH-type transcriptional regulator, proline utilization regulon repressor / proline dehydrogenase / delta 1-pyrroline-5-carboxylate dehydrogenase: putA.
L-1-Pyrroline-3-hydroxy-5-carboxylate => L-erythro-4-Hydroxyglutamate. L-1-Pyrroline-3-hydroxy-5-carboxylate + NAD+ + 2 H2O <=> L-erythro-4-Hydroxyglutamate + NADH + H+ (R04444, EC 1.2.1.88). Catalysed by RHH-type transcriptional regulator, proline utilization regulon repressor / proline dehydrogenase / delta 1-pyrroline-5-carboxylate dehydrogenase: putA.
L-1-Pyrroline-3-hydroxy-5-carboxylate => L-erythro-4-Hydroxyglutamate. L-1-Pyrroline-3-hydroxy-5-carboxylate + NADP+ + 2 H2O <=> L-erythro-4-Hydroxyglutamate + NADPH + H+ (R04445, EC 1.2.1.88). Catalysed by RHH-type transcriptional regulator, proline utilization regulon repressor / proline dehydrogenase / delta 1-pyrroline-5-carboxylate dehydrogenase: putA.
L-Proline <=> D-Proline (R01255, EC 5.1.1.4). Catalysed by proline racemase: ABS361_01425.
Peptide => L-Proline. Peptide + H2O <=> L-Proline + Peptide (R00135, EC 3.4.11.5). Catalysed by proline iminopeptidase: pip (ABS361_14385).

Modules complete in this genome:
Polyamine biosynthesis, arginine => ornithine => putrescine (M00134)
Proline biosynthesis, glutamate => proline (M00015)
Proline degradation, proline => glutamate (M00970)
